Organism: Pseudothermotoga thermarum DSM 5069. Proteins placed by automatic annotation (unreviewed entries).

Sub-pathway: (R)-pantoate from 3-methyl-2-oxobutanoate
Step 1 of 2: 3-methyl-2-oxobutanoate hydroxymethyltransferase (EC 2.1.2.11). Genes: panB (Theth_0808, F7YY72)
  (6R)-5,10-methylene-5,6,7,8-tetrahydrofolate + 3-methyl-2-oxobutanoate + H2O = 2-dehydropantoate + (6S)-5,6,7,8-tetrahydrofolate [RHEA:11824]

Sub-pathway: beta-alanine from L-aspartate
Step 1 of 1: aspartate 1-decarboxylase (EC 4.1.1.11). Genes: panD (Theth_1433, F7YXB3)
  L-aspartate + H(+) = beta-alanine + CO2 [RHEA:19497]

Sub-pathway: (R)-pantothenate from (R)-pantoate and beta-alanine
Step 1 of 1: pantoate--beta-alanine ligase (AMP-forming) (EC 6.3.2.1). Genes: panC (Theth_0342, F7YVD4)
  (R)-pantoate + beta-alanine + ATP = (R)-pantothenate + AMP + diphosphate + H(+) [RHEA:10912]

Pathway: (R)-pantothenate biosynthesis (cofactor biosynthesis) in Pseudothermotoga thermarum DSM 5069.
